RNA biosynthesis > RNA polymerase II-dependent transcription > transcription elongation > PAF1C transcription initiation and elongation complex > component VIP5/RTF1
Cucumis sativus, MapMan bin assignment (MapMan store resource 536)

Identifier: 15.3.5.1.3
Parent bin: RNA biosynthesis > RNA polymerase II-dependent transcription > transcription elongation > PAF1C transcription initiation and elongation complex

Genes assigned to this bin (1):
- csav3_4g005020
